Organism: Paramecium tetraurelia. Proteins placed by automatic annotation (unreviewed entries).

Member: 2-methoxy-6-polyprenyl-1,4-benzoquinol methylase (EC 2.1.1.201). Genes: GSPATT00005674001 (A0BV61), GSPATT00007815001 (A0CIR3)
  a 2-methoxy-6-(all-trans-polyprenyl)benzene-1,4-diol + S-adenosyl-L-methionine = a 5-methoxy-2-methyl-3-(all-trans-polyprenyl)benzene-1,4-diol + S-adenosyl-L-homocysteine + H(+) [RHEA:28286]
Member: 3-demethylubiquinol 3-O-methyltransferase (EC 2.1.1.64); polyprenyldihydroxybenzoate methyltransferase (EC 2.1.1.114). Genes: GSPATT00008980001 (A0CP72)
  a 3-demethylubiquinol + S-adenosyl-L-methionine = a ubiquinol + S-adenosyl-L-homocysteine + H(+) [RHEA:44380]
  a 3-demethylubiquinone + S-adenosyl-L-methionine = a ubiquinone + S-adenosyl-L-homocysteine [RHEA:81215]
  a 3,4-dihydroxy-5-(all-trans-polyprenyl)benzoate + S-adenosyl-L-methionine = a 4-hydroxy-3-methoxy-5-(all-trans-polyprenyl)benzoate + S-adenosyl-L-homocysteine + H(+) [RHEA:44452]
Member: 4-hydroxybenzoate polyprenyltransferase (EC 2.5.1.39). Genes: GSPATT00019563001 (A0DS42)
  an all-trans-polyprenyl diphosphate + 4-hydroxybenzoate = a 4-hydroxy-3-(all-trans-polyprenyl)benzoate + diphosphate [RHEA:44504]
Other members. Genes: GSPATT00019660001 (A0DSD9)

Pathway: ubiquinone biosynthesis (cofactor biosynthesis) in Paramecium tetraurelia.
